Butanoate metabolism - Rhodopirellula sp. P2
KEGG pathway rhoi00650
Organism: Rhodopirellula sp. P2 (Prokaryotes > Bacteria > Planctomycetota > Rhodopirellula)
Derived from the reference map by orthology, which does not show that the pathway is active here.
Only part of this genome's gene assignments is listed here.
Class: Metabolism > Carbohydrate metabolism

GABA (gamma-Aminobutyrate) shunt (module M00027, partly present):
Step 1: L-Glutamate => 4-Aminobutanoate. L-Glutamate <=> 4-Aminobutanoate + CO2 (R00261, EC 4.1.1.15). Catalysed by glutamate decarboxylase: PSR62_14455.
Step 2: 4-Aminobutanoate <=> Succinate semialdehyde. Reaction R01648 or R10178.
Step 3: Succinate semialdehyde => Succinate. Succinate semialdehyde + NAD+ + H2O <=> Succinate + NADH + H+ (R00713, EC 1.2.1.16). Catalysed by succinate-semialdehyde dehydrogenase / glutarate-semialdehyde dehydrogenase: PSR62_01650. Alternatively: Succinate semialdehyde + NADP+ + H2O <=> Succinate + NADPH + H+ (R00714, EC 1.2.1.16, 1.2.1.79). Catalysed by succinate-semialdehyde dehydrogenase / glutarate-semialdehyde dehydrogenase: PSR62_01650.

Further reactions:
  Succinate <=> Fumarate. Quinone + Succinate <=> Hydroquinone + Fumarate (R02164, EC 1.3.5.1). Catalysed by succinate dehydrogenase flavoprotein subunit: sdhA (PSR62_02470); succinate dehydrogenase iron-sulfur subunit: sdhB (PSR62_02475).
  Pyruvate => (S)-2-Acetolactate. (S)-2-Acetolactate + CO2 <=> 2 Pyruvate (R00226, EC 2.2.1.6). Catalysed by acetolactate synthase I/II/III large subunit: ilvB (PSR62_23355); acetolactate synthase I/III small subunit: ilvN (PSR62_04000).
  Diacetyl => (S)-Acetoin. Diacetyl + NADH + H+ <=> (S)-Acetoin + NAD+ (R09078, EC 1.1.1.304). Catalysed by meso-butanediol dehydrogenase / (S,S)-butanediol dehydrogenase / diacetyl reductase: PSR62_01350.
  (S)-Acetoin <=> (S,S)-Butane-2,3-diol. (S,S)-Butane-2,3-diol + NAD+ <=> (S)-Acetoin + NADH + H+ (R03707, EC 1.1.1.76). Catalysed by meso-butanediol dehydrogenase / (S,S)-butanediol dehydrogenase / diacetyl reductase: PSR62_01350.
  Pyruvate => Acetyl-CoA. 2 Reduced ferredoxin + Acetyl-CoA + CO2 + 2 H+ <=> 2 Oxidized ferredoxin + Pyruvate + CoA (R01196, EC 1.2.7.11). Catalysed by 2-oxoglutarate/2-oxoacid ferredoxin oxidoreductase subunit alpha: PSR62_09715; 2-oxoglutarate/2-oxoacid ferredoxin oxidoreductase subunit beta: PSR62_09720.
  meso-2,3-Butanediol <=> (R)-Acetoin. meso-2,3-Butanediol + NAD+ <=> (R)-Acetoin + NADH + H+ (R10505, EC 1.1.1.-). Catalysed by meso-butanediol dehydrogenase / (S,S)-butanediol dehydrogenase / diacetyl reductase: PSR62_01350.
